# Phenylalanine, tyrosine and tryptophan biosynthesis - Vigna unguiculata (cowpea)
KEGG pathway vun00400
Organism: Vigna unguiculata (cowpea) (Eukaryotes > Plants > Eudicots > Pea family)
The steps and any description are KEGG's general ones. This genome's genes are matched to them by orthology.
Class: Metabolism > Amino acid metabolism

Shikimate pathway, phosphoenolpyruvate + erythrose-4P => chorismate (module M00022, complete in this genome)
(1) Phosphoenolpyruvate + D-Erythrose 4-phosphate => 2-Dehydro-3-deoxy-D-arabino-heptonate 7-phosphate. Phosphoenolpyruvate + D-Erythrose 4-phosphate + H2O <=> 2-Dehydro-3-deoxy-D-arabino-heptonate 7-phosphate + Orthophosphate (R01826, EC 2.5.1.54). Catalysed by 3-deoxy-7-phosphoheptulonate synthase: 114188232, 114193498, 114195946.
(2) 2-Dehydro-3-deoxy-D-arabino-heptonate 7-phosphate => 3-Dehydroquinate. 2-Dehydro-3-deoxy-D-arabino-heptonate 7-phosphate <=> 3-Dehydroquinate + Orthophosphate (R03083, EC 4.2.3.4). Catalysed by 3-dehydroquinate synthase: 114173404.
(3) 3-Dehydroquinate <=> 3-Dehydroshikimate. 3-Dehydroquinate <=> 3-Dehydroshikimate + H2O (R03084, EC 4.2.1.10). Catalysed by 3-dehydroquinate dehydratase / shikimate dehydrogenase: 114173434, 114176253, 114186819, 114190529.
(4) 3-Dehydroshikimate <=> Shikimate. Shikimate + NADP+ <=> 3-Dehydroshikimate + NADPH + H+ (R02413, EC 1.1.1.25). Catalysed by 3-dehydroquinate dehydratase / shikimate dehydrogenase: 114173434, 114176253, 114186819, 114190529.
(5) Shikimate => Shikimate 3-phosphate. ATP + Shikimate <=> ADP + Shikimate 3-phosphate (R02412, EC 2.7.1.71). Catalysed by shikimate kinase: 114162269, 114179660.
(6) Shikimate 3-phosphate <=> 5-O-(1-Carboxyvinyl)-3-phosphoshikimate. Phosphoenolpyruvate + Shikimate 3-phosphate <=> Orthophosphate + 5-O-(1-Carboxyvinyl)-3-phosphoshikimate (R03460, EC 2.5.1.19). Catalysed by 3-phosphoshikimate 1-carboxyvinyltransferase: 114166846.
(7) 5-O-(1-Carboxyvinyl)-3-phosphoshikimate => Chorismate. 5-O-(1-Carboxyvinyl)-3-phosphoshikimate <=> Chorismate + Orthophosphate (R01714, EC 4.2.3.5). Catalysed by chorismate synthase: EMB1144 (114191530).

Tryptophan biosynthesis, chorismate => tryptophan (module M00023, complete in this genome)
(1) Chorismate => Anthranilate. Chorismate + Ammonia <=> Anthranilate + Pyruvate + H2O (R00985, EC 4.1.3.27). Catalysed by anthranilate synthase component I: 114179967, 114191174, 114191686; anthranilate synthase component II: 114170563. Alternatively: Chorismate + L-Glutamine <=> Anthranilate + Pyruvate + L-Glutamate (R00986, EC 4.1.3.27). Catalysed by anthranilate synthase component I: 114179967, 114191174, 114191686; anthranilate synthase component II: 114170563.
(2) Anthranilate <=> N-(5-Phospho-D-ribosyl)anthranilate. N-(5-Phospho-D-ribosyl)anthranilate + Diphosphate <=> Anthranilate + 5-Phospho-alpha-D-ribose 1-diphosphate (R01073, EC 2.4.2.18). Catalysed by anthranilate phosphoribosyltransferase: TRP1 (114196264).
(3) N-(5-Phospho-D-ribosyl)anthranilate <=> 1-(2-Carboxyphenylamino)-1-deoxy-D-ribulose 5-phosphate (R03509, EC 5.3.1.24). Catalysed by phosphoribosylanthranilate isomerase: 114171888.
(4) 1-(2-Carboxyphenylamino)-1-deoxy-D-ribulose 5-phosphate <=> Indoleglycerol phosphate. 1-(2-Carboxyphenylamino)-1-deoxy-D-ribulose 5-phosphate <=> Indoleglycerol phosphate + CO2 + H2O (R03508, EC 4.1.1.48). Catalysed by indole-3-glycerol phosphate synthase: 114195450.
(5) Indoleglycerol phosphate <=> L-Tryptophan. L-Serine + Indoleglycerol phosphate <=> L-Tryptophan + D-Glyceraldehyde 3-phosphate + H2O (R02722, EC 4.2.1.20). Catalysed by tryptophan synthase alpha chain: 114181110; tryptophan synthase beta chain: 114171220, 114174358, 114174653, TSB2 (114186543), 114188187; tryptophan synthase beta chain: TSBTYPE2 (114182668).

Phenylalanine biosynthesis, chorismate => arogenate => phenylalanine (module M00910, complete in this genome)
(1) Chorismate <=> Prephenate (R01715, EC 5.4.99.5). Catalysed by chorismate mutase: 114164705, CM3 (114174195), CM1 (114180952), 114193331, 114193667.
(2) Prephenate => L-Arogenate. Oxaloacetate + L-Arogenate <=> L-Aspartate + Prephenate (R01731, EC 2.6.1.78). Catalysed by bifunctional aspartate aminotransferase and glutamate/aspartate-prephenate aminotransferase: 114179800, 114194136, 114194144. Alternatively: L-Arogenate + 2-Oxoglutarate <=> Prephenate + L-Glutamate (R07276, EC 2.6.1.79). Catalysed by bifunctional aspartate aminotransferase and glutamate/aspartate-prephenate aminotransferase: 114179800, 114194136, 114194144.
(3) L-Arogenate => L-Phenylalanine. L-Arogenate <=> L-Phenylalanine + H2O + CO2 (R00691, EC 4.2.1.51, 4.2.1.91). Catalysed by arogenate/prephenate dehydratase: 114168400, 114169918, ADT1 (114179169), 114183036, 114185572, 114188600, 114188601.

Phenylalanine biosynthesis, chorismate => phenylpyruvate => phenylalanine (module M00024, partly present)
(1) Chorismate <=> Prephenate. Reaction R01715 (114164705, CM3, CM1, 114193331, 114193667), as in step 1 of module M00910.
(2) Prephenate => Phenylpyruvate. Prephenate <=> Phenylpyruvate + H2O + CO2 (R01373, EC 4.2.1.51, 4.2.1.91). Catalysed by arogenate/prephenate dehydratase: 114168400, 114169918, ADT1, 114183036, 114185572, 114188600, 114188601.
(3) Phenylpyruvate <=> L-Phenylalanine. L-Phenylalanine + 2-Oxoglutarate <=> Phenylpyruvate + L-Glutamate (R00694, EC 2.6.1.1, 2.6.1.5, 2.6.1.9). Catalysed by aspartate aminotransferase, chloroplastic: ASP5 (114194117); tyrosine aminotransferase: TAT7 (114170080), 114185646; histidinol-phosphate aminotransferase: 114182268; aspartate aminotransferase, cytoplasmic: ASP3 (114164074); aspartate aminotransferase, mitochondrial: 114166511, ASP1 (114168543); bifunctional aspartate aminotransferase and glutamate/aspartate-prephenate aminotransferase: 114179800, 114194136, 114194144.

Further reactions
  3-(4-Hydroxyphenyl)pyruvate <=> L-Tyrosine. L-Tyrosine + 2-Oxoglutarate <=> 3-(4-Hydroxyphenyl)pyruvate + L-Glutamate (R00734, EC 2.6.1.1, 2.6.1.5, 2.6.1.9). Catalysed by aspartate aminotransferase, chloroplastic: ASP5; tyrosine aminotransferase: TAT7, 114185646; histidinol-phosphate aminotransferase: 114182268; aspartate aminotransferase, cytoplasmic: ASP3; aspartate aminotransferase, mitochondrial: 114166511, ASP1; bifunctional aspartate aminotransferase and glutamate/aspartate-prephenate aminotransferase: 114179800, 114194136, 114194144.
  L-Arogenate => L-Tyrosine. L-Arogenate + NADP+ <=> L-Tyrosine + CO2 + NADPH + H+ (R00733, EC 1.3.1.78). Catalysed by arogenate dehydrogenase (NADP+), plant: 114179044, 114179214.
  Indoleglycerol phosphate <=> Indole. Indoleglycerol phosphate <=> Indole + D-Glyceraldehyde 3-phosphate (R02340, EC 4.2.1.20). Catalysed by tryptophan synthase alpha chain: 114181110; tryptophan synthase beta chain: 114171220, 114174358, 114174653, TSB2, 114188187; tryptophan synthase beta chain: TSBTYPE2.
  Indole => L-Tryptophan. L-Serine + Indole <=> L-Tryptophan + H2O (R00674, EC 4.2.1.20). Catalysed by tryptophan synthase alpha chain: 114181110; tryptophan synthase beta chain: 114171220, 114174358, 114174653, TSB2, 114188187; tryptophan synthase beta chain: TSBTYPE2.

Compounds on the reference map, across all species
Phosphoenolpyruvate; L-Tryptophan; L-Phenylalanine; L-Tyrosine; Anthranilate; 5-Phospho-alpha-D-ribose 1-diphosphate; Phenylpyruvate; 3,4-Dihydroxybenzoate; Chorismate; Prephenate; D-Erythrose 4-phosphate; Quinate; D-Fructose 1,6-bisphosphate; L-Aspartate 4-semialdehyde; Indole; Shikimate; 3-Hydroxybenzoate; L-Arogenate; 3-Dehydroquinate; D-Fructose 1-phosphate; 3-(4-Hydroxyphenyl)pyruvate; 5-O-(1-Carboxyvinyl)-3-phosphoshikimate; 1-(2-Carboxyphenylamino)-1-deoxy-D-ribulose 5-phosphate; 3-Dehydroshikimate; Shikimate 3-phosphate; Indoleglycerol phosphate; N-(5-Phospho-D-ribosyl)anthranilate; 2-Dehydro-3-deoxy-D-arabino-heptonate 7-phosphate; 6-Deoxy-5-ketofructose 1-phosphate; 2-Amino-3,7-dideoxy-D-threo-hept-6-ulosonic acid; L-Homophenylalanine; 2-Oxo-4-phenylbutyric acid; 2-Benzylmalic acid; 3-Benzylmalic acid; (4R,5R)-4,5-Dihydroxycyclohexa-1(6),2-diene-1-carboxylate

Modules complete in this genome
  Shikimate pathway, phosphoenolpyruvate + erythrose-4P => chorismate (M00022)
  Tryptophan biosynthesis, chorismate => tryptophan (M00023)
  Tyrosine biosynthesis, chorismate => arogenate => tyrosine (M00040)
  Phenylalanine biosynthesis, chorismate => arogenate => phenylalanine (M00910)

Related pathways
  Glycolysis / Gluconeogenesis; Pentose phosphate pathway; Ubiquinone and other terpenoid-quinone biosynthesis; Tyrosine metabolism; Phenylalanine metabolism; Tryptophan metabolism; Carbon fixation by Calvin cycle; Folate biosynthesis; Phenylpropanoid biosynthesis; Isoquinoline alkaloid biosynthesis; Tropane, piperidine and pyridine alkaloid biosynthesis; Glucosinolate biosynthesis
